Organism: Populus trichocarpa
Source: PoplarCyc Gramene table (computationally predicted pathway/genome database)

Steps:
1. UDP-α-D-glucose + H2O + 2 NAD+ => UDP-α-D-glucuronate + 2 NADH + 3 H+ (EC 1.1.1.22)
   enzyme: UDP-glucose 6-dehydrogenase, encoded by GDPS-51273, GDPS-51436, GDPS-47927, GDPS-48491
2. UDP-α-D-glucuronate + H+ => UDP-α-D-xylose + CO2 (EC 4.1.1.35)
   enzyme: UDP-glucuronate decarboxylase, encoded by GDPS-48748, GDPS-54014

Genes (6): GDPS-51273, GDPS-51436, GDPS-47927, GDPS-48491, GDPS-48748, GDPS-54014

Pathway name: UDP-D-xylose and UDP-D-glucuronate biosynthesis

Identifier: PWY-4821
Synonyms: UDP-xylose biosynthesis; UDP-D-xylose biosynthesis
Pathway class: UDP-sugar Biosynthesis
Linked pathways: UDP-α-D-glucose -> UDP-α-D-glucose biosynthesis
Evidence in the reference record: computational

Summary (from the reference record of this pathway):
General Information: UDP-xylose (UDP-Xyl) is a nucleotide sugar involved in the synthesis of diverse plant cell wall hemicellulose (xyloglucan, xylan) and minor plant metabolites. Moreover, UDP-Xyl is required for the synthesis of glycoproteins, animal proteoglycans and fungal polysaccharides (for review see [PMID 12481102]). This Pathway in Plants: In plants, the biosynthesis of UDP-Xyl occurs both in the cytosol and in membrane-bound compartments. The major biosynthesis route occurs through the conversion of UDP-glucose (UDP-Glc). This conversion involves two enzymatic steps: the oxidation of UDP-Glc to UDP-glucuronate (UDP-GlcA) by a UDP-Glc dehydrogenase and the subsequent decarboxylation to UDP-Xyl by a UDP-GlcA decarboxylase. Regulation of these enzymes is important in understanding the partitioning of carbon into hemicellulose away from starch, sucrose and cellulose, which are irreversible processes. Biochemical evidence suggests that the timing of expression of UDP-Glc dehydrogenase and to some extent that of UDP-GlcA decarboxylase may control the flux of carbon into hemicellulose in vascular differentiating tissues. Key Notes on the Enzymes: In plants, two different types of UDP-Glc dehydrogenases have been identified so far: the first type, exemplified by the UDP-Glc dehydrogenase isolated from soybean nodules [PMID 8938413], has a unique catalytic activity towards UDP-Glc (EC 1.1.1.22); the second type exemplified by the mammalian-like tobacco dehydrogenase [PMID 15821883] has dual dehydrogenase activities towards UDP-Glc (EC 1.1.1.22) and ethanol (EC 1.1.1.1). Similarly, biochemical analysis of UDP-glucuronate decarboxylases suggests that this enzyme may come in different forms [PMID 15821883].
